A KEGG organism pathway
Organism: Pseudonocardia petroleophila (Prokaryotes > Bacteria > Actinomycetota > Pseudonocardia)
The steps and any description are KEGG's general ones. This genome's genes are matched to them by orthology.

Reaction sequence 1:
1) D-Fructose 6-phosphate <=> D-Mannose 6-phosphate. D-Mannose 6-phosphate <=> D-Fructose 6-phosphate (R00772, EC 5.3.1.8). Catalysed by mannose-6-phosphate isomerase: manA (H6H00_13265).
2) D-Mannose 6-phosphate <=> D-Mannose 1-phosphate (R01818, EC 5.4.2.8). Catalysed by phosphomannomutase: H6H00_12915, H6H00_13250.
3) D-Mannose 1-phosphate => GDP-mannose. GTP + D-Mannose 1-phosphate <=> Diphosphate + GDP-mannose (R00885, EC 2.7.7.13). Catalysed by mannose-1-phosphate guanylyltransferase: H6H00_13195.

Further reactions:
- D-Fructose => D-Fructose 6-phosphate. ATP + D-Fructose <=> ADP + D-Fructose 6-phosphate (R00760, EC 2.7.1.4). Catalysed by fructokinase: H6H00_00255.
- D-Fructose 6-phosphate => D-Fructose 1,6-bisphosphate. ATP + D-Fructose 6-phosphate <=> ADP + D-Fructose 1,6-bisphosphate (R00756, EC 2.7.1.11). Catalysed by 6-phosphofructokinase 1: H6H00_02035; ATP-dependent phosphofructokinase / diphosphate-dependent phosphofructokinase: H6H00_13685.
- D-Fructose 1,6-bisphosphate => D-Fructose 6-phosphate. D-Fructose 1,6-bisphosphate + H2O <=> D-Fructose 6-phosphate + Orthophosphate (R00762, EC 3.1.3.11). Catalysed by fructose-1,6-bisphosphatase II: glpX (H6H00_03895).
- D-Fructose 6-phosphate <=> D-Fructose 1,6-bisphosphate. Diphosphate + D-Fructose 6-phosphate <=> Orthophosphate + D-Fructose 1,6-bisphosphate (R00764, EC 2.7.1.90). Catalysed by ATP-dependent phosphofructokinase / diphosphate-dependent phosphofructokinase: H6H00_13685.
- D-Fructose 1,6-bisphosphate <=> D-Glyceraldehyde 3-phosphate. D-Fructose 1,6-bisphosphate <=> Glycerone phosphate + D-Glyceraldehyde 3-phosphate (R01068, EC 4.1.2.13). Catalysed by fructose-bisphosphate aldolase, class II: fbaA (H6H00_09285).
- D-Glyceraldehyde 3-phosphate <=> Glycerone phosphate (R01015, EC 5.3.1.1). Catalysed by triosephosphate isomerase (TIM): H6H00_22850.
- D-Fructose 1-phosphate <=> Glycerone phosphate + D-Glyceraldehyde (R02568, EC 4.1.2.13). Catalysed by fructose-bisphosphate aldolase, class II: fbaA.
- GDP-mannose => GDP-D-mannuronate. GDP-mannose + H2O + 2 NAD+ <=> GDP-D-mannuronate + 2 NADH + 2 H+ (R00880, EC 1.1.1.132). Catalysed by GDP-mannose 6-dehydrogenase: H6H00_14920.
- D-Sorbitol <=> D-Fructose. D-Sorbitol + NAD+ <=> D-Fructose + NADH + H+ (R00875, EC 1.1.1.14). Catalysed by L-iditol 2-dehydrogenase: H6H00_05685.
- alpha-D-Glucose <=> D-Fructose (R00878, EC 5.3.1.5). Catalysed by xylose isomerase: H6H00_03165.
- D-Sorbitol => alpha-D-Glucose. D-Sorbitol + Oxygen <=> alpha-D-Glucose + Hydrogen peroxide (R11620, EC 1.1.3.41). Catalysed by alditol oxidase: H6H00_16290.
- L-Fuculose 1-phosphate => (S)-Lactaldehyde + Glycerone phosphate. L-Fuculose 1-phosphate <=> Glycerone phosphate + (S)-Lactaldehyde (R02262, EC 4.1.2.17). Catalysed by L-fuculose-phosphate aldolase: H6H00_01735.
- D-Allose 6-phosphate <=> D-Allulose 6-phosphate (R09030, EC 5.3.1.6). Catalysed by ribose 5-phosphate isomerase B: H6H00_15335.

The pathway described above: Fructose and mannose metabolism - Pseudonocardia petroleophila
KEGG pathway ppel00051
Class: Metabolism > Carbohydrate metabolism

Modules complete in this genome:
- GDP-Man biosynthesis, Fru-6P => GDP-Man (M01000)
